Nutrient uptake > phosphorus assimilation > phosphate signalling > regulatory protein (SPX)
Setaria italica, MapMan bin assignment (PLAZA 5.0)

Identifier: 25.3.1.2
Parent bin: Nutrient uptake > phosphorus assimilation > phosphate signalling

Genes assigned to this bin (6):
- Seita.9G027400
- Seita.4G222700
- Seita.5G192000
- Seita.9G253000
- Seita.1G044500
- Seita.9G369800
